One subsystem of EMBL GEMs Thermus filiformis ATCC 43280, a genome-scale metabolic model of Thermus filiformis ATCC 43280: 3 reactions and 4 genes.
The model file names no subsystems; reactions are grouped by the subsystem or pathway that their identifiers have in BiGG, VMH, KEGG or MetaCyc, so a group may be only a fragment of its pathway.

1. Acyl-CoA dehydrogenase (butanoyl-CoA), EC 1.3.99.2
   Crotonoyl-CoA + H+ + Nicotinamide adenine dinucleotide - reduced => Butanoyl-CoA + Nicotinamide adenine dinucleotide  (cytosol)
   Genes: WP_038061383.1 or WP_045246470.1

2. Acyl-CoA dehydrogenase (hexanoyl-CoA), EC 1.3.1.44
   H+ + Trans-Hex-2-enoyl-CoA + Nicotinamide adenine dinucleotide - reduced => Hexanoyl-CoA (n-C6:0CoA) + Nicotinamide adenine dinucleotide  (cytosol)
   Genes: WP_045246470.1

3. Fatty acid  CoA ligase  tetradecanoate
   ATP + Coenzyme A + Tetradecanoate (n-C14:0) => AMP + Diphosphate + Tetradecanoyl-CoA (n-C14:0CoA)  (cytosol)
   Genes: WP_038064700.1 or WP_038067673.1

Subsystem: Fatty Acid Degradation